Organism: Planomicrobium soli. Proteins placed by automatic annotation (unreviewed entries).

Sub-pathway: 5-phospho-alpha-D-ribose 1-diphosphate from D-ribose 5-phosphate (route I)
Step 1 of 1: ribose-phosphate diphosphokinase (EC 2.7.6.1). Genes: prs (B0H99_11826, A0A2P8FZH6), prs (B0H99_10770, A0A2P8GQJ9), prs (B0H99_10771, A0A2P8GQL0)
  D-ribose 5-phosphate + ATP = 5-phospho-alpha-D-ribose 1-diphosphate + AMP + H(+) [RHEA:15609]

Not placed at a step:
Member: phosphopentomutase (EC 5.4.2.7). Genes: deoB (B0H99_101264, A0A2P8H713)
  2-deoxy-alpha-D-ribose 1-phosphate = 2-deoxy-D-ribose 5-phosphate [RHEA:27658]
  alpha-D-ribose 1-phosphate = D-ribose 5-phosphate [RHEA:18793]

Pathway: 5-phospho-alpha-D-ribose 1-diphosphate biosynthesis (metabolic intermediate biosynthesis) in Planomicrobium soli.
